Secondary metabolism > phenolics > flavonoid biosynthesis > dihydroflavonols > flavanone 3-hydroxylase
Lonicera japonica, MapMan bin assignment (PLAZA 5.0)

Identifier: 9.2.2.5.3
Parent bin: Secondary metabolism > phenolics > flavonoid biosynthesis > dihydroflavonols

Genes assigned to this bin (1):
- Lj4A24T50
